Calca
Organism: Mus musculus (translated from human by orthology)
Identifier: Q99JA0
Protein name: Calcitonin gene-related peptide 1

Regulation collected from pathway and interaction resources:
Nrdc (Nardilysin) activates Calca [HPRD, Wang; PMID 12590613]
Signalling regulators without a cited paper, each inhibits Calca: Adm [Wang]
Signalling regulators without a cited paper, each activates Calca: Cntf, Fgf2, Gast, Jun, Lbp, Mmp2, Nkx2-1, Pth, Ptrh1 [Wang]
Signalling regulators without a cited paper, each acts on Calca: Ptk2b [PhosphoPoint]
Creb1 (Cyclic AMP-responsive element-binding protein 1) induces transcription of Calca [ExTRI, GEREDB, NTNU.Curated, RegNetwork, TRED, DoRothEA confidence D; PMID 20534813]
Foxp3 (Forkhead box protein P3) regulates transcription of Calca [HTRIdb; PMID 20554955]
Gata4 (Transcription factor GATA-4) induces transcription of Calca [NTNU.Curated; PMID 11983708]
Jun (Transcription factor Jun) induces transcription of Calca [NTNU.Curated; PMID 17481780]
Nkx2-5 (Homeobox protein Nkx-2.5) induces transcription of Calca [NTNU.Curated; PMID 11983708]
Pax9 (Paired box protein Pax-9) induces transcription of Calca [ExTRI, NTNU.Curated; PMID 17412341]
Pgr (Progesterone receptor) induces transcription of Calca [ExTRI, NTNU.Curated; PMID 9724048]
Rreb1 (Ras-responsive element-binding protein 1) induces transcription of Calca [ExTRI, NTNU.Curated; PMID 9427563]
Srf (Serum response factor) induces transcription of Calca [ExTRI, NTNU.Curated; PMID 11983708]
Binding partners, no direction known: Calca [HPRD, IntAct; PMID 10754330, 11389975, 23395606]; Calca [HPRD, IntAct; PMID 10754330, 11389975, 23395606]